AGORA2 Oceanobacillus caeni HM6: Glycerophospholipid metabolism
Organism: Oceanobacillus caeni HM6
154 reactions and 22 genes.
Reactions are grouped by the subsystem they have in other AGORA2 strains.

- 14-methyl-hexa-decanoyl-ACP + CoA <-> acyl carrier protein + fa12coa,Anteiso-C17:0 CoA Anteisoheptadecanoyl-CoA in the cytoplasm. 14-methyl-hexa-decanoyl-ACP[acyl-carrier-protein] transferase (EC 2.3.1.180), encoded by AFL42_RS03720.
- 2-methylbutanoyl-CoA(4-) + acyl carrier protein <-> 2-methylbutanoyl-ACP,2-methylbutyryl-ACP + CoA in the cytoplasm. 2-methylbutanoyl-CoA[acyl-carrier-protein] transferase (EC 2.3.1.180), encoded by AFL42_RS03720.
- 12-methyl-tetra-decanoyl-ACP + CoA <-> acyl carrier protein + fa4coa,Anteiso-C15:0 CoA Anteisopentadecanoyl-CoA in the cytoplasm. 12-methyl-tetra-decanoyl-ACP[acyl-carrier-protein] transferase (EC 2.3.1.180), encoded by AFL42_RS03720.
- acyl carrier protein + isobutyryl-CoA(4-) <-> 2-methylpropionyl-ACP,isobutyryl-ACP + CoA in the cytoplasm. 2-methylpropionyl-CoA[acyl-carrier-protein] transferase (EC 2.3.1.180), encoded by AFL42_RS03720.
- 14-methyl-pentadecanoyl-ACP + CoA <-> acyl carrier protein + fa6coa,Iso-C16:0 CoA Isohexadecanoyl-CoA in the cytoplasm. 14-methyl-pentadecanoyl-ACP[acyl-carrier-protein] transferase (EC 2.3.1.180), encoded by AFL42_RS03720.
- 15-methyl-hexa-decanoyl-ACP + CoA <-> acyl carrier protein + fa11coa, Iso-C17:0 CoA Isoheptadecanoyl-CoA in the cytoplasm. 15-methyl-hexa-decanoyl-ACP[acyl-carrier-protein] transferase (EC 2.3.1.180), encoded by AFL42_RS03720.
- 13-methyl-tetra-decanoyl-ACP + CoA <-> acyl carrier protein + fa3coa,Iso-C15:0 CoA Isopentadecanoyl-CoA in the cytoplasm. 13-methyl-tetra-decanoyl-ACP[acyl-carrier-protein] transferase (EC 2.3.1.180), encoded by AFL42_RS03720.
- 12-methyl-tridecanoyl-ACP + CoA <-> acyl carrier protein + fa1coa,Iso-C14:0 CoA Isotetradecanoyl-CoA in the cytoplasm. 12-methyl-tridecanoyl-ACP[acyl-carrier-protein] transferase (EC 2.3.1.180), encoded by AFL42_RS03720.
- acyl carrier protein + Isovaleryl-CoA <-> 3-methylbutanoyl-ACP,isovaleryl-ACP + CoA in the cytoplasm. 3-methylbutanoyl-CoA[acyl-carrier-protein] transferase (EC 2.3.1.180), encoded by AFL42_RS03720.
- CoA + Palmitoyl-ACP (n-C16:0ACP) <-> acyl carrier protein + Palmitoyl-CoA (n-C16:0CoA) in the cytoplasm. hexadecanoyl-ACP[acyl-carrier-protein] transferase (EC 2.3.1.180), encoded by AFL42_RS03720.
- CoA + Octadecanoyl-ACP (n-C18:0ACP) <-> acyl carrier protein + Stearoyl-CoA (n-C18:0CoA) in the cytoplasm. stearyl-ACP[acyl-carrier-protein] transferase (EC 2.3.1.180), encoded by AFL42_RS03720.
- CoA + Myristoyl-ACP (n-C14:0ACP) <-> acyl carrier protein + Tetradecanoyl-CoA (n-C14:0CoA) in the cytoplasm. tetradecanoyl-ACP[acyl-carrier-protein] transferase (EC 2.3.1.180), encoded by AFL42_RS03720.
- 1-tetradecanoyl-sn-glycerol 3-phosphate + Tetradecanoyl-CoA (n-C14:0CoA) -> CoA + 1,2-ditetradecanoyl-sn-glycerol 3-phosphate in the cytoplasm. myristoyl-1-acylglycerol-3-phosphate O-acyltransferase (EC 2.3.1.51), encoded by AFL42_RS17175.
- CTP + H+ + 1,2-ditetradecanoyl-sn-glycerol 3-phosphate -> CDP-1,2-ditetradecanoylglycerol + Diphosphate in the cytoplasm. CDP-diacylglycerol synthetase (n-C14:0) (EC 2.7.7.41), encoded by AFL42_RS04490.
- CDP-1,2-ditetradecanoylglycerol + Glycerol 3-phosphate -> CMP + H+ + Phosphatidylglycerophosphate (ditetradecanoyl, n-C14:0) in the cytoplasm. Phosphatidylglycerol synthase (n-C14:0) (EC 2.7.8.5), encoded by AFL42_RS14540 or AFL42_RS17360.
- 1-octadecanoyl-sn-glycerol 3-phosphate + Stearoyl-CoA (n-C18:0CoA) -> CoA + 1,2-dioctadecanoyl-sn-glycerol 3-phosphate in the cytoplasm. stearoyl-1-acylglycerol-3-phosphate O-acyltransferase (EC 2.3.1.51), encoded by AFL42_RS17175.
- CTP + H+ + 1,2-dioctadecanoyl-sn-glycerol 3-phosphate -> CDP-1,2-dioctadecanoylglycerol + Diphosphate in the cytoplasm. CDP-diacylglycerol synthetase (n-C18:0) (EC 2.7.7.41), encoded by AFL42_RS04490.
- CDP-1,2-dioctadecanoylglycerol + Glycerol 3-phosphate -> CMP + H+ + Phosphatidylglycerophosphate (dioctadecanoyl, n-C18:0) in the cytoplasm. Phosphatidylglycerol synthase (n-C18:0) (EC 2.7.8.5), encoded by AFL42_RS14540 or AFL42_RS17360.
- H2O + Phosphatidylglycerophosphate (dioctadecanoyl, n-C18:0) -> Phosphatidylglycerol (dioctadecanoyl, n-C18:0) + phosphate in the cytoplasm. phosphatidylglycerol phosphate phosphatase (n-C18:0) (EC 3.1.3.27), no gene assigned.
- 2 Phosphatidylglycerol (dioctadecanoyl, n-C18:0) <-> cardiolipin (tetraoctadecanoyl, n-C18:0) + Glycerol in the cytoplasm. stearoyl-cardiolipin synthase (EC 2.7.8.-), encoded by AFL42_RS10630.
- 2 Phosphatidylglycerol (ditetradecanoyl, n-C14:0) <-> cardiolipin (tetratetradecanoyl, n-C14:0) + Glycerol in the cytoplasm. myristoyl-cardiolipin synthase (EC 2.7.8.-), encoded by AFL42_RS10630.
- 2 Phosphatidylglycerol (dihexadecanoyl, n-C16:0) <-> cardiolipin (tetrahexadecanoyl, n-C16:0) + Glycerol in the cytoplasm. palmitoyl-cardiolipin synthase (EC 2.7.8.-), encoded by AFL42_RS10630.
- 2 Phosphatidylglycerol (12-methyl-tetradecanoyl, anteiso-C15) <-> cardiolipin (12-methyl-tetradecanoyl, anteiso-C15) + Glycerol in the cytoplasm. anteisopentadecanoyl-cardiolipin synthase (EC 2.7.8.-), encoded by AFL42_RS10630.
- 2 Phosphatidylglycerol (14-methyl-hexadecanoyl, anteiso-C17) <-> cardiolipin (14-methyl-hexadecanoyl, anteiso-C17) + Glycerol in the cytoplasm. anteisoheptadecanoyl-cardiolipin synthase (EC 2.7.8.-), encoded by AFL42_RS10630.
- 2 Phosphatidylglycerol (12-methyltridecanoyl, iso-C14) <-> cardiolipin (12-methyl-tridecanoyl, iso-C14) + Glycerol in the cytoplasm. isotetradecanoyl-cardiolipin synthase (EC 2.7.8.-), encoded by AFL42_RS10630.
- 2 Phosphatidylglycerol (13-methyltetradecanoyl, iso-C15) <-> cardiolipin (13-methyl-tetradecanoyl, iso-C15) + Glycerol in the cytoplasm. isopentadecanoyl-cardiolipin synthase (EC 2.7.8.-), encoded by AFL42_RS10630.
- 2 Phosphatidylglycerol (14-methylpentadecanoyl, iso-C16) <-> cardiolipin (14-methyl-pentadecanoyl, iso-C16) + Glycerol in the cytoplasm. isohexadecanoyl-cardiolipin synthase (EC 2.7.8.-), encoded by AFL42_RS10630.
- 2 Phosphatidylglycerol (15-methyl-hexadecanoyl, iso-C17) <-> cardiolipin (15-methyl-hexadecanoyl, iso-C17) + Glycerol in the cytoplasm. isoheptadecanoyl-cardiolipin synthase (EC 2.7.8.-), encoded by AFL42_RS10630.
- Glycerol + NAD+ -> glycerone + H+ + NADH in the cytoplasm. Glycerol dehydrogenase (EC 1.1.1.6), encoded by AFL42_RS10135.
- ATP + glycerone -> ADP + Dihydroxyacetone phosphate + H+ in the cytoplasm. dihydroxyacetone kinase (EC 2.7.1.29), encoded by AFL42_RS02070 or AFL42_RS02075.
- Dihydroxyacetone phosphate + H2O -> glycerone + phosphate in the cytoplasm. Alkaline Phosphatase (EC 3.1.3.1), encoded by AFL42_RS12255 or AFL42_RS09745.
- Glycerol 3-phosphate + NAD+ <-> Dihydroxyacetone phosphate + H+ + NADH in the cytoplasm. Glycerol-3-Phosphate Dehydrogenase (NAD) (EC 1.1.1.94), encoded by AFL42_RS07650.
- ATP + Glycerol -> ADP + Glycerol 3-phosphate + H+ in the cytoplasm. Glycerol Kinase (EC 2.7.1.30), encoded by AFL42_RS13440.
- Dodecanoyl-ACP (n-C12:0ACP) + Glycerol 3-phosphate -> 1-acyl-sn-glycerol 3-phosphate(2-) + acyl carrier protein in the cytoplasm. glycerol-3-phosphate acyltransferase (C12:0) (EC 2.3.1.15), encoded by AFL42_RS16975 and AFL42_RS03725.
- 1-acyl-sn-glycerol 3-phosphate(2-) + Dodecanoyl-ACP (n-C12:0ACP) -> acyl carrier protein + 1,2-didodecanoyl-sn-glycerol 3-phosphate in the cytoplasm. 1-tetradecanoyl-sn-glycerol 3-phosphate O-acyltransferase (n-C12:0) (EC 2.3.1.51), encoded by AFL42_RS17175.
- CTP + H+ + 1,2-didodecanoyl-sn-glycerol 3-phosphate -> CDP-1,2-didodecanoylglycerol + Diphosphate in the cytoplasm. CDP-diacylglycerol synthetase (n-C12:0) (EC 2.7.7.41), encoded by AFL42_RS04490.
- CDP-1,2-didodecanoylglycerol + Glycerol 3-phosphate -> CMP + H+ + Phosphatidylglycerophosphate (didodecanoyl, n-C12:0) in the cytoplasm. Phosphatidylglycerol synthase (n-C12:0) (EC 2.7.8.5), encoded by AFL42_RS17360 or AFL42_RS14540.
- 1-acyl-sn-glycerol 3-phosphate(2-) + H2O -> laurate + Glycerol 3-phosphate + H+ in the cytoplasm. Lysophospholipase L1 (2-acylglycerophosphotidate, n-C12:0) (EC 3.1.1.5), encoded by AFL42_RS01310.
- Glycerol 3-phosphate + Myristoyl-ACP (n-C14:0ACP) -> 1-tetradecanoyl-sn-glycerol 3-phosphate + acyl carrier protein in the cytoplasm. glycerol-3-phosphate acyltransferase (C14:0) (EC 2.3.1.15), encoded by AFL42_RS16975 and AFL42_RS03725.
- 1-tetradecanoyl-sn-glycerol 3-phosphate + Myristoyl-ACP (n-C14:0ACP) -> acyl carrier protein + 1,2-ditetradecanoyl-sn-glycerol 3-phosphate in the cytoplasm. 1-tetradecanoyl-sn-glycerol 3-phosphate O-acyltransferase (n-C14:0) (EC 2.3.1.51), encoded by AFL42_RS17175.
- 1-tetradecanoyl-sn-glycerol 3-phosphate + H2O -> Glycerol 3-phosphate + H+ + tetradecanoate (n-C14:0) in the cytoplasm. Lysophospholipase L1 (2-acylglycerophosphotidate, n-C14:0) (EC 3.1.1.5), encoded by AFL42_RS01310.
- Glycerol 3-phosphate + cis-tetradec-7-enoyl-[acyl-carrier protein] (n-C14:1) -> 1-tetradec-7-enoyl-sn-glycerol 3-phosphate + acyl carrier protein in the cytoplasm. glycerol-3-phosphate acyltransferase (C14:1) (EC 2.3.1.15), encoded by AFL42_RS16975 and AFL42_RS03725.
- 1-tetradec-7-enoyl-sn-glycerol 3-phosphate + cis-tetradec-7-enoyl-[acyl-carrier protein] (n-C14:1) -> acyl carrier protein + 1,2-ditetradec-7-enoyl-sn-glycerol 3-phosphate in the cytoplasm. 1-tetradec-7-enoyl-sn-glycerol 3-phosphate O-acyltransferase (n-C14:1) (EC 2.3.1.51), encoded by AFL42_RS17175.
- CTP + H+ + 1,2-ditetradec-7-enoyl-sn-glycerol 3-phosphate -> CDP-1,2-ditetradec-7-enoylglycerol + Diphosphate in the cytoplasm. CDP-diacylglycerol synthetase (n-C14:1) (EC 2.7.7.41), encoded by AFL42_RS04490.
- CDP-1,2-ditetradec-7-enoylglycerol + Glycerol 3-phosphate -> CMP + H+ + Phosphatidylglycerophosphate (ditetradec-7-enoyl, n-C14:1) in the cytoplasm. Phosphatidylglycerol synthase (n-C14:1) (EC 2.7.8.5), encoded by AFL42_RS17360 or AFL42_RS14540.
- 1-tetradec-7-enoyl-sn-glycerol 3-phosphate + H2O -> Glycerol 3-phosphate + H+ + tetradecenoate (n-C14:1) in the cytoplasm. Lysophospholipase L1 (2-acylglycerophosphotidate, n-C14:1) (EC 3.1.1.5), encoded by AFL42_RS01310.
- Glycerol 3-phosphate + Palmitoyl-ACP (n-C16:0ACP) -> 1-hexadecanoyl-sn-glycerol 3-phosphate + acyl carrier protein in the cytoplasm. glycerol-3-phosphate acyltransferase (C16:0) (EC 2.3.1.15), encoded by AFL42_RS03725 and AFL42_RS16975.
- 1-hexadecanoyl-sn-glycerol 3-phosphate + Palmitoyl-CoA (n-C16:0CoA) -> CoA + 1,2-dihexadecanoyl-sn-glycerol 3-phosphate in the cytoplasm. palmitoyl-1-acylglycerol-3-phosphate O-acyltransferase (EC 2.3.1.51), encoded by AFL42_RS17175.
- CTP + H+ + 1,2-dihexadecanoyl-sn-glycerol 3-phosphate -> CDP-1,2-dihexadecanoylglycerol + Diphosphate in the cytoplasm. CDP-diacylglycerol synthetase (n-C16:0) (EC 2.7.7.41), encoded by AFL42_RS04490.
- CDP-1,2-dihexadecanoylglycerol + Glycerol 3-phosphate -> CMP + H+ + Phosphatidylglycerophosphate (dihexadecanoyl, n-C16:0) in the cytoplasm. Phosphatidylglycerol synthase (n-C16:0) (EC 2.7.8.5), encoded by AFL42_RS14540 or AFL42_RS17360.
- 1-hexadecanoyl-sn-glycerol 3-phosphate + Palmitoyl-ACP (n-C16:0ACP) -> acyl carrier protein + 1,2-dihexadecanoyl-sn-glycerol 3-phosphate in the cytoplasm. 1-hexadecanoyl-sn-glycerol 3-phosphate O-acyltransferase (n-C16:0) (EC 2.3.1.51), encoded by AFL42_RS17175.
- 1-hexadecanoyl-sn-glycerol 3-phosphate + H2O -> Glycerol 3-phosphate + H+ + Hexadecanoate (n-C16:0) in the cytoplasm. Lysophospholipase L1 (2-acylglycerophosphotidate, n-C16:0) (EC 3.1.1.5), encoded by AFL42_RS01310.
- Glycerol 3-phosphate + cis-hexadec-9-enoyl-[acyl-carrier protein] (n-C16:1) -> 1-hexadec-9-enoyl-sn-glycerol 3-phosphate + acyl carrier protein in the cytoplasm. glycerol-3-phosphate acyltransferase (C16:1) (EC 2.3.1.15), encoded by AFL42_RS03725 and AFL42_RS16975.
- 1-hexadec-9-enoyl-sn-glycerol 3-phosphate + cis-hexadec-9-enoyl-[acyl-carrier protein] (n-C16:1) -> acyl carrier protein + 1,2-dihexadec-9-enoyl-sn-glycerol 3-phosphate in the cytoplasm. 1-hexadec-7-enoyl-sn-glycerol 3-phosphate O-acyltransferase (n-C16:1) (EC 2.3.1.51), encoded by AFL42_RS17175.
- CTP + H+ + 1,2-dihexadec-9-enoyl-sn-glycerol 3-phosphate -> CDP-1,2-dihexadec-9-enoylglycerol + Diphosphate in the cytoplasm. CDP-diacylglycerol synthetase (n-C16:1) (EC 2.7.7.41), encoded by AFL42_RS04490.
- CDP-1,2-dihexadec-9-enoylglycerol + Glycerol 3-phosphate -> CMP + H+ + Phosphatidylglycerophosphate (dihexadec-9-enoyl, n-C16:1) in the cytoplasm. Phosphatidylglycerol synthase (n-C16:1) (EC 2.7.8.5), encoded by AFL42_RS14540 or AFL42_RS17360.
- 1-hexadec-9-enoyl-sn-glycerol 3-phosphate + H2O -> Glycerol 3-phosphate + H+ + Hexadecenoate (n-C16:1) in the cytoplasm. Lysophospholipase L1 (2-acylglycerophosphotidate, n-C16:1) (EC 3.1.1.5), encoded by AFL42_RS01310.
- Glycerol 3-phosphate + Octadecanoyl-ACP (n-C18:0ACP) -> 1-octadecanoyl-sn-glycerol 3-phosphate + acyl carrier protein in the cytoplasm. glycerol-3-phosphate acyltransferase (C18:0) (EC 2.3.1.15), encoded by AFL42_RS03725 and AFL42_RS16975.
- 1-octadecanoyl-sn-glycerol 3-phosphate + Octadecanoyl-ACP (n-C18:0ACP) -> acyl carrier protein + 1,2-dioctadecanoyl-sn-glycerol 3-phosphate in the cytoplasm. 1-octadecanoyl-sn-glycerol 3-phosphate O-acyltransferase (n-C18:0) (EC 2.3.1.51), encoded by AFL42_RS17175.
- 1-octadecanoyl-sn-glycerol 3-phosphate + H2O -> Glycerol 3-phosphate + H+ + octadecanoate (n-C18:0) in the cytoplasm. Lysophospholipase L1 (2-acylglycerophosphotidate, n-C18:0) (EC 3.1.1.5), encoded by AFL42_RS01310.
- Glycerol 3-phosphate + cis-octadec-11-enoyl-[acyl-carrier protein] (n-C18:1) -> 1-octadec-11-enoyl-sn-glycerol 3-phosphate + acyl carrier protein in the cytoplasm. glycerol-3-phosphate acyltransferase (C18:1) (EC 2.3.1.15), encoded by AFL42_RS16975 and AFL42_RS03725.
- 1-octadec-11-enoyl-sn-glycerol 3-phosphate + cis-octadec-11-enoyl-[acyl-carrier protein] (n-C18:1) -> acyl carrier protein + 1,2-dioctadec-11-enoyl-sn-glycerol 3-phosphate in the cytoplasm. 1-octadec-7-enoyl-sn-glycerol 3-phosphate O-acyltransferase (n-C18:1) (EC 2.3.1.51), encoded by AFL42_RS17175.
- CTP + H+ + 1,2-dioctadec-11-enoyl-sn-glycerol 3-phosphate -> CDP-1,2-dioctadec-11-enoylglycerol + Diphosphate in the cytoplasm. CDP-diacylglycerol synthetase (n-C18:1) (EC 2.7.7.41), encoded by AFL42_RS04490.
- CDP-1,2-dioctadec-11-enoylglycerol + Glycerol 3-phosphate -> CMP + H+ + Phosphatidylglycerophosphate (dioctadec-11-enoyl, n-C18:1) in the cytoplasm. Phosphatidylglycerol synthase (n-C18:1) (EC 2.7.8.5), encoded by AFL42_RS17360 or AFL42_RS14540.
- 1-octadec-11-enoyl-sn-glycerol 3-phosphate + H2O -> Glycerol 3-phosphate + H+ + octadecenoate (n-C18:1) in the cytoplasm. Lysophospholipase L1 (2-acylglycerophosphotidate, n-C18:1) (EC 3.1.1.5), encoded by AFL42_RS01310.
- fa4coa,Anteiso-C15:0 CoA Anteisopentadecanoyl-CoA + Glycerol 3-phosphate + H+ -> 1-anteisopentadecanoyl-sn-glycerol 3-phosphate (12-methyl-tetradecanoyl, anteiso-C15) + CoA in the cytoplasm. anteisopentadecanoyl-glycerol-3-phosphate O-acyltransferase (EC 2.3.1.15), encoded by AFL42_RS16975 and AFL42_RS03725.
- 1-anteisopentadecanoyl-sn-glycerol 3-phosphate (12-methyl-tetradecanoyl, anteiso-C15) + fa4coa,Anteiso-C15:0 CoA Anteisopentadecanoyl-CoA -> CoA + H+ + 1,2-dianteisopentadecanoyl-sn-glycerol 3-phosphate (12-methyl-tetradecanoyl, anteiso-C15) in the cytoplasm. anteisopentadecanoyl-1-acylglycerol-3-phosphate O-acyltransferase (EC 2.3.1.51), encoded by AFL42_RS17175.
- CTP + H+ + 1,2-dianteisopentadecanoyl-sn-glycerol 3-phosphate (12-methyl-tetradecanoyl, anteiso-C15) -> CDP-1,2-dianteisopentadecanoylglycerol (12-methyl-tetradecanoyl, anteiso-C15) + Diphosphate in the cytoplasm. anteisopentadecanoyl-phosphatidate cytidylyltransferase (EC 2.7.7.41), encoded by AFL42_RS04490.
- CDP-1,2-dianteisopentadecanoylglycerol (12-methyl-tetradecanoyl, anteiso-C15) + Glycerol 3-phosphate -> CMP + H+ + Phosphatidylglycerophosphate (12-methyl-tetradecanoyl, anteiso-C15) in the cytoplasm. anteisopentadecanoyl-CDPdiacylglycerolsn-glycerol-3-phosphate 3-phosphatidyltransferase (EC 2.7.8.5), encoded by AFL42_RS17360 or AFL42_RS14540.
- fa12coa,Anteiso-C17:0 CoA Anteisoheptadecanoyl-CoA + Glycerol 3-phosphate -> 1-anteisoheptadecanoyl-sn-glycerol 3-phosphate (14-methyl-hexadecanoyl, anteiso-C17) + CoA in the cytoplasm. anteisoheptadecanoyl-glycerol-3-phosphate O-acyltransferase (EC 2.3.1.15), encoded by AFL42_RS16975 and AFL42_RS03725.
- 1-anteisoheptadecanoyl-sn-glycerol 3-phosphate (14-methyl-hexadecanoyl, anteiso-C17) + fa12coa,Anteiso-C17:0 CoA Anteisoheptadecanoyl-CoA -> CoA + 1,2-dianteisoheptadecanoyl-sn-glycerol 3-phosphate (14-methyl-hexadecanoyl, anteiso-C17) in the cytoplasm. anteisoheptadecanoyl-1-acylglycerol-3-phosphate O-acyltransferase (EC 2.3.1.51), encoded by AFL42_RS17175.
- CTP + H+ + 1,2-dianteisoheptadecanoyl-sn-glycerol 3-phosphate (14-methyl-hexadecanoyl, anteiso-C17) -> CDP-1,2-dianteisoheptadecanoylglycerol (14-methyl-hexadecanoyl, anteiso-C17) + Diphosphate in the cytoplasm. anteisoheptadecanoyl-phosphatidate cytidylyltransferase (EC 2.7.7.41), encoded by AFL42_RS04490.
- CDP-1,2-dianteisoheptadecanoylglycerol (14-methyl-hexadecanoyl, anteiso-C17) + Glycerol 3-phosphate -> CMP + H+ + Phosphatidylglycerophosphate (14-methyl-hexadecanoyl, anteiso-C17) in the cytoplasm. anteisoheptadecanoyl-CDPdiacylglycerolsn-glycerol-3-phosphate 3-phosphatidyltransferase (EC 2.7.8.5), encoded by AFL42_RS17360 or AFL42_RS14540.
- H2O + Phosphatidylglycerophosphate (14-methyl-hexadecanoyl, anteiso-C17) -> Phosphatidylglycerol (14-methyl-hexadecanoyl, anteiso-C17) + phosphate in the cytoplasm. anteisoheptadecanoyl-Phosphatidylglycerophosphate phosphohydrolase (EC 3.1.3.27), no gene assigned.
- CDP-1,2-dianteisoheptadecanoylglycerol (14-methyl-hexadecanoyl, anteiso-C17) + L-serine -> CMP + H+ + Phosphatidylserine (14-methyl-hexadecanoyl, anteiso-C17) in the cytoplasm. anteisoheptadecanoyl-CDPdiacylglycerol-serine O-phosphatidyltransferase (EC 2.7.8.8), no gene assigned.
- H+ + Phosphatidylserine (14-methyl-hexadecanoyl, anteiso-C17) -> CO2 + Phosphatidylethanolamine (14-methyl-hexadecanoyl, anteiso-C17) in the cytoplasm. anteisoheptadecanoyl-phosphatidylserine decarboxylase (EC 4.1.1.65), no gene assigned.
- Glycerol 3-phosphate + H+ + fa1coa,Iso-C14:0 CoA Isotetradecanoyl-CoA -> 1-isotetradecanoyl-sn-glycerol 3-phosphate (12-methyl-tridecanoyl, iso-C14) + CoA in the cytoplasm. isotetradecanoyl-glycerol-3-phosphate O-acyltransferase (EC 2.3.1.15), encoded by AFL42_RS16975 and AFL42_RS03725.
- 1-isotetradecanoyl-sn-glycerol 3-phosphate (12-methyl-tridecanoyl, iso-C14) + fa1coa,Iso-C14:0 CoA Isotetradecanoyl-CoA -> CoA + H+ + 1,2-diisotetradecanoyl-sn-glycerol 3-phosphate (12-methyl-tridecanoyl, iso-C14) in the cytoplasm. isotetradecanoyl-1-acylglycerol-3-phosphate O-acyltransferase (EC 2.3.1.51), encoded by AFL42_RS17175.
- CTP + H+ + 1,2-diisotetradecanoyl-sn-glycerol 3-phosphate (12-methyl-tridecanoyl, iso-C14) -> CDP-1,2-diisotetradecanoylglycerol (12-methyl-tridecanoyl, iso-C14) + Diphosphate in the cytoplasm. isotetradecanoyl-phosphatidate cytidylyltransferase (EC 2.7.7.41), encoded by AFL42_RS04490.
- CDP-1,2-diisotetradecanoylglycerol (12-methyl-tridecanoyl, iso-C14) + Glycerol 3-phosphate -> CMP + H+ + Phosphatidylglycerophosphate (12-methyltridecanoyl, iso-C14) in the cytoplasm. isotetradecanoyl-CDPdiacylglycerolsn-glycerol-3-phosphate 3-phosphatidyltransferase (EC 2.7.8.5), encoded by AFL42_RS17360 or AFL42_RS14540.
- Glycerol 3-phosphate + H+ + fa3coa,Iso-C15:0 CoA Isopentadecanoyl-CoA -> 1-isopentadecanoyl-sn-glycerol 3-phosphate (13-methyl-tetradecanoyl, iso-C15) + CoA in the cytoplasm. isopentadecanoyl-glycerol-3-phosphate O-acyltransferase (EC 2.3.1.15), encoded by AFL42_RS16975 and AFL42_RS03725.
- 1-isopentadecanoyl-sn-glycerol 3-phosphate (13-methyl-tetradecanoyl, iso-C15) + fa3coa,Iso-C15:0 CoA Isopentadecanoyl-CoA -> CoA + H+ + 1,2-diisopentadecanoyl-sn-glycerol 3-phosphate (13-methyl-tetradecanoyl, iso-C15) in the cytoplasm. isopentadecanoyl-1-acylglycerol-3-phosphate O-acyltransferase (EC 2.3.1.51), encoded by AFL42_RS17175.
- CTP + H+ + 1,2-diisopentadecanoyl-sn-glycerol 3-phosphate (13-methyl-tetradecanoyl, iso-C15) -> CDP-1,2-diisopentadecanoylglycerol (13-methyl-tetradecanoyl, iso-C15) + Diphosphate in the cytoplasm. isopentadecanoyl-phosphatidate cytidylyltransferase (EC 2.7.7.41), encoded by AFL42_RS04490.
- CDP-1,2-diisopentadecanoylglycerol (13-methyl-tetradecanoyl, iso-C15) + Glycerol 3-phosphate -> CMP + H+ + Phosphatidylglycerophosphate (13-methyltetradecanoyl, iso-C15) in the cytoplasm. isopentadecanoyl-CDPdiacylglycerolsn-glycerol-3-phosphate 3-phosphatidyltransferase (EC 2.7.8.5), encoded by AFL42_RS17360 or AFL42_RS14540.
- Glycerol 3-phosphate + H+ + fa6coa,Iso-C16:0 CoA Isohexadecanoyl-CoA -> 1-isohexadecanoyl-sn-glycerol 3-phosphate (14-methyl-pentadecanoyl, iso-C16) + CoA in the cytoplasm. isohexadecanoyl-glycerol-3-phosphate O-acyltransferase (EC 2.3.1.15), encoded by AFL42_RS16975 and AFL42_RS03725.
- 1-isohexadecanoyl-sn-glycerol 3-phosphate (14-methyl-pentadecanoyl, iso-C16) + fa6coa,Iso-C16:0 CoA Isohexadecanoyl-CoA -> CoA + H+ + 1,2-diisohexadecanoyl-sn-glycerol 3-phosphate (14-methyl-pentadecanoyl, iso-C16) in the cytoplasm. isohexadecanoyl-1-acylglycerol-3-phosphate O-acyltransferase (EC 2.3.1.51), encoded by AFL42_RS17175.
- CTP + H+ + 1,2-diisohexadecanoyl-sn-glycerol 3-phosphate (14-methyl-pentadecanoyl, iso-C16) -> CDP-1,2-diisohexadecanoylglycerol (14-methyl-pentadecanoyl, iso-C16) + Diphosphate in the cytoplasm. isohexadecanoyl-phosphatidate cytidylyltransferase (EC 2.7.7.41), encoded by AFL42_RS04490.
- CDP-1,2-diisohexadecanoylglycerol (14-methyl-pentadecanoyl, iso-C16) + Glycerol 3-phosphate -> CMP + H+ + Phosphatidylglycerophosphate (14-methylpentadecanoyl, iso-C16) in the cytoplasm. isohexadecanoyl-CDPdiacylglycerolsn-glycerol-3-phosphate 3-phosphatidyltransferase (EC 2.7.8.5), encoded by AFL42_RS17360 or AFL42_RS14540.
- Glycerol 3-phosphate + fa11coa, Iso-C17:0 CoA Isoheptadecanoyl-CoA -> 1-isoheptadecanoyl-sn-glycerol 3-phosphate (15-methyl-hexadecanoyl, iso-C17) + CoA in the cytoplasm. isoheptadecanoyl-glycerol-3-phosphate O-acyltransferase (EC 2.3.1.15), encoded by AFL42_RS03725 and AFL42_RS16975.
- 1-isoheptadecanoyl-sn-glycerol 3-phosphate (15-methyl-hexadecanoyl, iso-C17) + fa11coa, Iso-C17:0 CoA Isoheptadecanoyl-CoA -> CoA + 1,2-diisoheptadecanoyl-sn-glycerol 3-phosphate (15-methyl-hexadecanoyl, iso-C17) in the cytoplasm. isoheptadecanoyl-1-acylglycerol-3-phosphate O-acyltransferase (EC 2.3.1.51), encoded by AFL42_RS17175.
- CTP + H+ + 1,2-diisoheptadecanoyl-sn-glycerol 3-phosphate (15-methyl-hexadecanoyl, iso-C17) -> CDP-1,2-diisoheptadecanoylglycerol (15-methyl-hexadecanoyl, iso-C17) + Diphosphate in the cytoplasm. isoheptadecanoyl-phosphatidate cytidylyltransferase (EC 2.7.7.41), encoded by AFL42_RS04490.
- CDP-1,2-diisoheptadecanoylglycerol (15-methyl-hexadecanoyl, iso-C17) + Glycerol 3-phosphate -> CMP + H+ + Phosphatidylglycerophosphate (15-methyl-hexadecanoyl, iso-C17) in the cytoplasm. isoheptadecanoyl-CDPdiacylglycerolsn-glycerol-3-phosphate 3-phosphatidyltransferase (EC 2.7.8.5), encoded by AFL42_RS17360 or AFL42_RS14540.
- H2O + Phosphatidylglycerophosphate (15-methyl-hexadecanoyl, iso-C17) -> Phosphatidylglycerol (15-methyl-hexadecanoyl, iso-C17) + phosphate in the cytoplasm. isoheptadecanoyl-Phosphatidylglycerophosphate phosphohydrolase (EC 3.1.3.27), no gene assigned.
- CDP-1,2-diisoheptadecanoylglycerol (15-methyl-hexadecanoyl, iso-C17) + L-serine -> CMP + H+ + Phosphatidylserine (15-methyl-hexadecanoyl, iso-C17) in the cytoplasm. isoheptadecanoyl-CDPdiacylglycerol-serine O-phosphatidyltransferase (EC 2.7.8.8), no gene assigned.
- H+ + Phosphatidylserine (15-methyl-hexadecanoyl, iso-C17) -> CO2 + Phosphatidylethanolamine (15-methyl-hexadecanoyl, iso-C17) in the cytoplasm. isoheptadecanoyl-phosphatidylserine decarboxylase (EC 4.1.1.65), no gene assigned.
- CTP + Glycerol 3-phosphate + H+ -> CDPglycerol + Diphosphate in the cytoplasm. glycerol-3-phosphate cytidylyltransferase (EC 2.7.7.39), encoded by AFL42_RS17670 or AFL42_RS12550.
- Glycerol 3-phosphate + NADP+ -> Dihydroxyacetone phosphate + H+ + NADPH in the cytoplasm. glycerol-3-phosphate dehydrogenase (NADP) (EC 1.1.1.94), encoded by AFL42_RS07650.
- Glycerol 3-phosphate + Ubiquinone-8 -> Dihydroxyacetone phosphate + Ubiquinol-8 in the cytoplasm. glycerol-3-phosphate dehydrogenase (ubiquinone-8) (EC 1.1.99.5), encoded by AFL42_RS13435.
- Glycerol 3-phosphate + Menaquinone 8 -> Dihydroxyacetone phosphate + Menaquinol 8 in the cytoplasm. glycerol-3-phosphate dehydrogenase (menaquinone-8) (EC 1.1.99.5), encoded by AFL42_RS13435.
- 2-Demethylmenaquinone 8 + Glycerol 3-phosphate -> 2-Demethylmenaquinol 8 + Dihydroxyacetone phosphate in the cytoplasm. glycerol-3-phosphate dehydrogenase (demethylmenaquinone-8) (EC 1.1.99.5), encoded by AFL42_RS13435.
- FAD + Glycerol 3-phosphate -> Dihydroxyacetone phosphate + FADH2 in the cytoplasm. glycerol 3 phosphate dehydrogenase FAD irreversible, encoded by AFL42_RS13435.
- CDP-1,2-dioctadecanoylglycerol + L-serine -> CMP + H+ + phosphatidylserine (dioctadecanoyl, n-C18:0) in the cytoplasm. Phosphatidylserine syntase (n-C18:0) (EC 2.7.8.8), no gene assigned.
- H+ + phosphatidylserine (dioctadecanoyl, n-C18:0) -> CO2 + phosphatidylethanolamine (dioctadecanoyl, n-C18:0) in the cytoplasm. Phosphatidylserine decarboxylase (n-C18:0) (EC 4.1.1.65), no gene assigned.
- 1,2-Diacyl-sn-glycerol (didodecanoyl, n-C12:0) + ATP -> ADP + H+ + 1,2-didodecanoyl-sn-glycerol 3-phosphate in the cytoplasm. diacylglycerol kinase (n-C12:0) (EC 2.7.1.107), encoded by AFL42_RS08005.
- 1,2-Diacyl-sn-glycerol (ditetradecanoyl, n-C14:0) + ATP -> ADP + H+ + 1,2-ditetradecanoyl-sn-glycerol 3-phosphate in the cytoplasm. diacylglycerol kinase (n-C14:0) (EC 2.7.1.107), encoded by AFL42_RS08005.
- 1,2-Diacyl-sn-glycerol (ditetradec-7-enoyl, n-C14:1) + ATP -> ADP + H+ + 1,2-ditetradec-7-enoyl-sn-glycerol 3-phosphate in the cytoplasm. diacylglycerol kinase (n-C14:1) (EC 2.7.1.107), encoded by AFL42_RS08005.
- 1,2-Diacyl-sn-glycerol (dihexadecanoyl, n-C16:0) + ATP -> ADP + H+ + 1,2-dihexadecanoyl-sn-glycerol 3-phosphate in the cytoplasm. diacylglycerol kinase (n-C16:0) (EC 2.7.1.107), encoded by AFL42_RS08005.
- 1,2-Diacyl-sn-glycerol (dihexadec-9-enoyl, n-C16:1) + ATP -> ADP + H+ + 1,2-dihexadec-9-enoyl-sn-glycerol 3-phosphate in the cytoplasm. diacylglycerol kinase (n-C16:1) (EC 2.7.1.107), encoded by AFL42_RS08005.
- 1,2-Diacyl-sn-glycerol (dioctadecanoyl, n-C18:0) + ATP -> ADP + H+ + 1,2-dioctadecanoyl-sn-glycerol 3-phosphate in the cytoplasm. diacylglycerol kinase (n-C18:0) (EC 2.7.1.107), encoded by AFL42_RS08005.
- 1,2-Diacyl-sn-glycerol (dioctadec-11-enoyl, n-C18:1) + ATP -> ADP + H+ + 1,2-dioctadec-11-enoyl-sn-glycerol 3-phosphate in the cytoplasm. diacylglycerol kinase (n-C18:1) (EC 2.7.1.107), encoded by AFL42_RS08005.
- sn-Glycero-3-phosphocholine + H2O -> Choline + Glycerol 3-phosphate + H+ in the cytoplasm. Glycerophosphodiester Phosphodiesterase (Glycerophosphocholine) (EC 3.1.4.2, 3.1.4.46), encoded by AFL42_RS06070 or AFL42_RS12555.
- 1,2-Dianteisoheptadecanoyl-sn-glycerol + ATP -> ADP + H+ + 1,2-dianteisoheptadecanoyl-sn-glycerol 3-phosphate (14-methyl-hexadecanoyl, anteiso-C17) in the cytoplasm. anteisoheptadecanoyl-Diacylglycerol kinase (EC 2.7.1.107), encoded by AFL42_RS08005.
- 1,2-Dianteisopentadecanoyl-sn-glycerol + ATP -> ADP + H+ + 1,2-dianteisopentadecanoyl-sn-glycerol 3-phosphate (12-methyl-tetradecanoyl, anteiso-C15) in the cytoplasm. anteisopentadecanoyl-Diacylglycerol kinase (EC 2.7.1.107), encoded by AFL42_RS08005.
- 1,2-Diisoheptadecanoyl-sn-glycerol + ATP -> ADP + H+ + 1,2-diisoheptadecanoyl-sn-glycerol 3-phosphate (15-methyl-hexadecanoyl, iso-C17) in the cytoplasm. isoheptadecanoyl-Diacylglycerol kinase (EC 2.7.1.107), encoded by AFL42_RS08005.
- 1,2-Diisohexadecanoyl-sn-glycerol + ATP -> ADP + H+ + 1,2-diisohexadecanoyl-sn-glycerol 3-phosphate (14-methyl-pentadecanoyl, iso-C16) in the cytoplasm. isohexadecanoyl-Diacylglycerol kinase (EC 2.7.1.107), encoded by AFL42_RS08005.
- 1,2-Diisopentadecanoyl-sn-glycerol + ATP -> ADP + H+ + 1,2-diisopentadecanoyl-sn-glycerol 3-phosphate (13-methyl-tetradecanoyl, iso-C15) in the cytoplasm. isopentadecanoyl-Diacylglycerol kinase (EC 2.7.1.107), encoded by AFL42_RS08005.
- 1,2-Diisotetradecanoyl-sn-glycerol + ATP -> ADP + H+ + 1,2-diisotetradecanoyl-sn-glycerol 3-phosphate (12-methyl-tridecanoyl, iso-C14) in the cytoplasm. isotetradecanoyl-Diacylglycerol kinase (EC 2.7.1.107), encoded by AFL42_RS08005.
- 1-Acyl-sn-glycero-3-phosphoethanolamine (n-C12:0) + H2O -> laurate + sn-Glycero-3-phosphoethanolamine + H+ in the cytoplasm. Lysophospholipase L1 (2-acylglycerophosphoethanolamine, n-C12:0) (EC 3.1.1.5), encoded by AFL42_RS01310.
- sn-Glycero-3-phosphoethanolamine + H2O -> Ethanolamine + Glycerol 3-phosphate + H+ in the cytoplasm. Glycerophosphodiester phosphodiesterase (Glycerophosphoethanolamine) (EC 3.1.4.46), encoded by AFL42_RS12555 or AFL42_RS06070.
- 1-Acyl-sn-glycero-3-phosphoethanolamine (n-C14:0) + H2O -> sn-Glycero-3-phosphoethanolamine + H+ + tetradecanoate (n-C14:0) in the cytoplasm. Lysophospholipase L1 (2-acylglycerophosphoethanolamine, n-C14:0) (EC 3.1.1.5), encoded by AFL42_RS01310.
- 1-Acyl-sn-glycero-3-phosphoethanolamine (n-C14:1) + H2O -> sn-Glycero-3-phosphoethanolamine + H+ + tetradecenoate (n-C14:1) in the cytoplasm. Lysophospholipase L1 (2-acylglycerophosphoethanolamine, n-C14:1) (EC 3.1.1.5), encoded by AFL42_RS01310.
- 1-Acyl-sn-glycero-3-phosphoethanolamine (n-C16:0) + H2O -> sn-Glycero-3-phosphoethanolamine + H+ + Hexadecanoate (n-C16:0) in the cytoplasm. Lysophospholipase L1 (2-acylglycerophosphoethanolamine, n-C16:0) (EC 3.1.1.5), encoded by AFL42_RS01310.
- 1-Acyl-sn-glycero-3-phosphoethanolamine (n-C16:1) + H2O -> sn-Glycero-3-phosphoethanolamine + H+ + Hexadecenoate (n-C16:1) in the cytoplasm. Lysophospholipase L1 (2-acylglycerophosphoethanolamine, n-C16:1) (EC 3.1.1.5), encoded by AFL42_RS01310.
- 1-Acyl-sn-glycero-3-phosphoethanolamine (n-C18:0) + H2O -> sn-Glycero-3-phosphoethanolamine + H+ + octadecanoate (n-C18:0) in the cytoplasm. Lysophospholipase L1 (2-acylglycerophosphoethanolamine, n-C18:0) (EC 3.1.1.5), encoded by AFL42_RS01310.
- 1-Acyl-sn-glycero-3-phosphoethanolamine (n-C18:1) + H2O -> sn-Glycero-3-phosphoethanolamine + H+ + octadecenoate (n-C18:1) in the cytoplasm. Lysophospholipase L1 (2-acylglycerophosphoethanolamine, n-C18:1) (EC 3.1.1.5), encoded by AFL42_RS01310.
- 1-Acyl-sn-glycero-3-phosphoglycerol (n-C12:0) + H2O -> laurate + Glycerophosphoglycerol + H+ in the cytoplasm. Lysophospholipase L1 (2-acylglycerophosphoglycerol, n-C12:0) (EC 3.1.1.5), encoded by AFL42_RS01310.
- Glycerophosphoglycerol + H2O -> Glycerol 3-phosphate + Glycerol + H+ in the cytoplasm. Glycerophosphodiester phosphodiesterase (Glycerophosphoglycerol) (EC 3.1.4.46), encoded by AFL42_RS06070 or AFL42_RS12555.
- 1-Acyl-sn-glycero-3-phosphoglycerol (n-C14:0) + H2O -> Glycerophosphoglycerol + H+ + tetradecanoate (n-C14:0) in the cytoplasm. Lysophospholipase L1 (2-acylglycerophosphoglycerol, n-C14:0) (EC 3.1.1.5), encoded by AFL42_RS01310.
- 1-Acyl-sn-glycero-3-phosphoglycerol (n-C14:1) + H2O -> Glycerophosphoglycerol + H+ + tetradecenoate (n-C14:1) in the cytoplasm. Lysophospholipase L1 (2-acylglycerophosphoglycerol, n-C14:1) (EC 3.1.1.5), encoded by AFL42_RS01310.
- 1-Acyl-sn-glycero-3-phosphoglycerol (n-C16:0) + H2O -> Glycerophosphoglycerol + H+ + Hexadecanoate (n-C16:0) in the cytoplasm. Lysophospholipase L1 (2-acylglycerophosphoglycerol, n-C16:0) (EC 3.1.1.5), encoded by AFL42_RS01310.
- 1-Acyl-sn-glycero-3-phosphoglycerol (n-C16:1) + H2O -> Glycerophosphoglycerol + H+ + Hexadecenoate (n-C16:1) in the cytoplasm. Lysophospholipase L1 (2-acylglycerophosphoglycerol, n-C16:1) (EC 3.1.1.5), encoded by AFL42_RS01310.
- 1-Acyl-sn-glycero-3-phosphoglycerol (n-C18:0) + H2O -> Glycerophosphoglycerol + H+ + octadecanoate (n-C18:0) in the cytoplasm. Lysophospholipase L1 (2-acylglycerophosphoglycerol, n-C18:0) (EC 3.1.1.5), encoded by AFL42_RS01310.
- 1-Acyl-sn-glycero-3-phosphoglycerol (n-C18:1) + H2O -> Glycerophosphoglycerol + H+ + octadecenoate (n-C18:1) in the cytoplasm. Lysophospholipase L1 (2-acylglycerophosphoglycerol, n-C18:1) (EC 3.1.1.5), encoded by AFL42_RS01310.
- 2-dodecanoyl-sn-glycerol 3-phosphate + H2O -> laurate + Glycerol 3-phosphate + 2 H+ in the cytoplasm. Lysophospholipase L2 (2-acylglycerophosphotidate, n-C12:0) (EC 3.1.1.5), encoded by AFL42_RS01310.
- 2-tetradecanoyl-sn-glycerol 3-phosphate + H2O -> Glycerol 3-phosphate + 2 H+ + tetradecanoate (n-C14:0) in the cytoplasm. Lysophospholipase L2 (2-acylglycerophosphotidate, n-C14:0) (EC 3.1.1.5), encoded by AFL42_RS01310.
- 2-tetradec-7-enoyl-sn-glycerol 3-phosphate + H2O -> Glycerol 3-phosphate + 2 H+ + tetradecenoate (n-C14:1) in the cytoplasm. Lysophospholipase L2 (2-acylglycerophosphotidate, n-C14:1) (EC 3.1.1.5), encoded by AFL42_RS01310.
- 2-hexadecanoyl-sn-glycerol 3-phosphate + H2O -> Glycerol 3-phosphate + 2 H+ + Hexadecanoate (n-C16:0) in the cytoplasm. Lysophospholipase L2 (2-acylglycerophosphotidate, n-C16:0) (EC 3.1.1.5), encoded by AFL42_RS01310.
- 2-hexadec-9-enoyl-sn-glycerol 3-phosphate + H2O -> Glycerol 3-phosphate + 2 H+ + Hexadecenoate (n-C16:1) in the cytoplasm. Lysophospholipase L2 (2-acylglycerophosphotidate, n-C16:1) (EC 3.1.1.5), encoded by AFL42_RS01310.
- 2-octadecanoyl-sn-glycerol 3-phosphate + H2O -> Glycerol 3-phosphate + 2 H+ + octadecanoate (n-C18:0) in the cytoplasm. Lysophospholipase L2 (2-acylglycerophosphotidate, n-C18:0) (EC 3.1.1.5), encoded by AFL42_RS01310.
- 2-octadec-11-enoyl-sn-glycerol 3-phosphate + H2O -> Glycerol 3-phosphate + 2 H+ + octadecenoate (n-C18:1) in the cytoplasm. Lysophospholipase L2 (2-acylglycerophosphotidate, n-C18:1) (EC 3.1.1.5), encoded by AFL42_RS01310.
- 2-Acyl-sn-glycero-3-phosphoethanolamine (n-C12:0) + H2O -> laurate + sn-Glycero-3-phosphoethanolamine + H+ in the cytoplasm. Lysophospholipase L2 (2-acylglycerophosphoethanolamine, n-C12:0) (EC 3.1.1.5), encoded by AFL42_RS01310.
- 2-Acyl-sn-glycero-3-phosphoethanolamine (n-C14:0) + H2O -> sn-Glycero-3-phosphoethanolamine + H+ + tetradecanoate (n-C14:0) in the cytoplasm. Lysophospholipase L2 (2-acylglycerophosphoethanolamine, n-C14:0) (EC 3.1.1.5), encoded by AFL42_RS01310.
- 2-Acyl-sn-glycero-3-phosphoethanolamine (n-C14:1) + H2O -> sn-Glycero-3-phosphoethanolamine + H+ + tetradecenoate (n-C14:1) in the cytoplasm. Lysophospholipase L2 (2-acylglycerophosphoethanolamine, n-C14:1) (EC 3.1.1.5), encoded by AFL42_RS01310.
- 2-Acyl-sn-glycero-3-phosphoethanolamine (n-C16:0) + H2O -> sn-Glycero-3-phosphoethanolamine + H+ + Hexadecanoate (n-C16:0) in the cytoplasm. Lysophospholipase L2 (2-acylglycerophosphoethanolamine, n-C16:0) (EC 3.1.1.5), encoded by AFL42_RS01310.
- 2-Acyl-sn-glycero-3-phosphoethanolamine (n-C16:1) + H2O -> sn-Glycero-3-phosphoethanolamine + H+ + Hexadecenoate (n-C16:1) in the cytoplasm. Lysophospholipase L2 (2-acylglycerophosphoethanolamine, n-C16:1) (EC 3.1.1.5), encoded by AFL42_RS01310.
- 2-Acyl-sn-glycero-3-phosphoethanolamine (n-C18:0) + H2O -> sn-Glycero-3-phosphoethanolamine + H+ + octadecanoate (n-C18:0) in the cytoplasm. Lysophospholipase L2 (2-acylglycerophosphoethanolamine, n-C18:0) (EC 3.1.1.5), encoded by AFL42_RS01310.
- 2-Acyl-sn-glycero-3-phosphoethanolamine (n-C18:1) + H2O -> sn-Glycero-3-phosphoethanolamine + H+ + octadecenoate (n-C18:1) in the cytoplasm. Lysophospholipase L2 (2-acylglycerophosphoethanolamine, n-C18:1) (EC 3.1.1.5), encoded by AFL42_RS01310.
- 2-Acyl-sn-glycero-3-phosphoglycerol (n-C12:0) + H2O -> laurate + Glycerophosphoglycerol + H+ in the cytoplasm. Lysophospholipase L2 (2-acylglycerophosphoglycerol, n-C12:0) (EC 3.1.1.5), encoded by AFL42_RS01310.
- 2-Acyl-sn-glycero-3-phosphoglycerol (n-C14:0) + H2O -> Glycerophosphoglycerol + H+ + tetradecanoate (n-C14:0) in the cytoplasm. Lysophospholipase L2 (2-acylglycerophosphoglycerol, n-C14:0) (EC 3.1.1.5), encoded by AFL42_RS01310.
- 2-Acyl-sn-glycero-3-phosphoglycerol (n-C14:1) + H2O -> Glycerophosphoglycerol + H+ + tetradecenoate (n-C14:1) in the cytoplasm. Lysophospholipase L2 (2-acylglycerophosphoglycerol, n-C14:1) (EC 3.1.1.5), encoded by AFL42_RS01310.
- 2-Acyl-sn-glycero-3-phosphoglycerol (n-C16:0) + H2O -> Glycerophosphoglycerol + H+ + Hexadecanoate (n-C16:0) in the cytoplasm. Lysophospholipase L2 (2-acylglycerophosphoglycerol, n-C16:0) (EC 3.1.1.5), encoded by AFL42_RS01310.
- 2-Acyl-sn-glycero-3-phosphoglycerol (n-C16:1) + H2O -> Glycerophosphoglycerol + H+ + Hexadecenoate (n-C16:1) in the cytoplasm. Lysophospholipase L2 (2-acylglycerophosphoglycerol, n-C16:1) (EC 3.1.1.5), encoded by AFL42_RS01310.
- 2-Acyl-sn-glycero-3-phosphoglycerol (n-C18:0) + H2O -> Glycerophosphoglycerol + H+ + octadecanoate (n-C18:0) in the cytoplasm. Lysophospholipase L2 (2-acylglycerophosphoglycerol, n-C18:0) (EC 3.1.1.5), encoded by AFL42_RS01310.
- 2-Acyl-sn-glycero-3-phosphoglycerol (n-C18:1) + H2O -> Glycerophosphoglycerol + H+ + octadecenoate (n-C18:1) in the cytoplasm. Lysophospholipase L2 (2-acylglycerophosphoglycerol, n-C18:1) (EC 3.1.1.5), encoded by AFL42_RS01310.

Genes: AFL42_RS03720, AFL42_RS17175, AFL42_RS12255, AFL42_RS09745, AFL42_RS10630, AFL42_RS08005, AFL42_RS04490, AFL42_RS02070, AFL42_RS02075, AFL42_RS16975, AFL42_RS03725, AFL42_RS17670, AFL42_RS12550, AFL42_RS07650, AFL42_RS13435, AFL42_RS10135, AFL42_RS13440, AFL42_RS06070, AFL42_RS12555, AFL42_RS01310, AFL42_RS17360, AFL42_RS14540